Organism: Pedobacter insulae. Proteins placed by automatic annotation (unreviewed entries).

Sub-pathway: L-homocysteine from O-succinyl-L-homoserine
Step 1 of 1. Genes: metZ (SAMN04489864_102106, A0A1I2UDI3)
  O-succinyl-L-homoserine + hydrogen sulfide = L-homocysteine + succinate [RHEA:27826]

Sub-pathway: L-homoserine from L-aspartate
Step 1 of 3: aspartate kinase (EC 2.7.2.4). Genes: SAMN04489864_11319 (A0A1I3A632), SAMN04489864_113116 (A0A1I3A9Z6)
  L-aspartate + ATP = 4-phospho-L-aspartate + ADP [RHEA:23776]
Step 1 of 3: aspartate kinase (EC 2.7.2.4); homoserine dehydrogenase (EC 1.1.1.3). Genes: SAMN04489864_108204 (A0A1I2YZK2)
  L-aspartate + ATP = 4-phospho-L-aspartate + ADP [RHEA:23776]
  L-homoserine + NAD(+) = L-aspartate 4-semialdehyde + NADH + H(+) [RHEA:15757]
  L-homoserine + NADP(+) = L-aspartate 4-semialdehyde + NADPH + H(+) [RHEA:15761]
Step 2 of 3: aspartate-semialdehyde dehydrogenase (EC 1.2.1.11). Genes: asd (SAMN04489864_101505, A0A1I2TNG9)
  L-aspartate 4-semialdehyde + phosphate + NADP(+) = 4-phospho-L-aspartate + NADPH + H(+) [RHEA:24284]
Step 3 of 3: homoserine dehydrogenase (EC 1.1.1.3). Genes: SAMN04489864_104166 (A0A1I2WQC6)
  L-homoserine + NADP(+) = L-aspartate 4-semialdehyde + NADPH + H(+) [RHEA:15761]

Sub-pathway: L-methionine from L-homocysteine (MetH route)
Step 1 of 1: methionine synthase (EC 2.1.1.13). Genes: SAMN04489864_108212 (A0A1I2YZV8)
  (6S)-5-methyl-5,6,7,8-tetrahydrofolate + L-homocysteine = (6S)-5,6,7,8-tetrahydrofolate + L-methionine [RHEA:11172]

Sub-pathway: O-acetyl-L-homoserine from L-homoserine
Step 1 of 1: homoserine O-acetyltransferase (EC 2.3.1.31). Genes: metXA (SAMN04489864_104167, A0A1I2WSL0)
  L-homoserine + acetyl-CoA = O-acetyl-L-homoserine + CoA [RHEA:13701]

Pathway: L-methionine biosynthesis via de novo pathway (amino-acid biosynthesis) in Pedobacter insulae.
